Protein export - Thermoflavifilum sp.
KEGG pathway theo03060
Organism: Thermoflavifilum sp. (Prokaryotes > Bacteria > Bacteroidota > Thermoflavifilum)
Projected from a reference pathway through KEGG orthologs, so not all of it need apply to this organism.
Class: Genetic Information Processing > Folding, sorting and degradation

[Genes]
  secY (IMW88_07715): preprotein translocase subunit SecY [K03076]
  secE (IMW88_01690): preprotein translocase subunit SecE [K03073]
  secG (IMW88_08915): preprotein translocase subunit SecG [K03075]
  secDF (IMW88_08260): protein translocase subunit SecDF [K12257]
  yajC (IMW88_11275): preprotein translocase subunit YajC [K03210]
  yidC (IMW88_00535): membrane protein insertase YidC [K03217]
  secA (IMW88_02955): preprotein translocase subunit SecA [K03070; EC 7.4.2.8]
  ffh (IMW88_02350): signal recognition particle protein [K03106; EC 3.6.5.4]
  ftsY (IMW88_01985): signal recognition particle-docking protein FtsY [K03110]
  IMW88_02375: twin-arginine translocase TatA/TatE family subunit [K03116]
  tatC (IMW88_04235): twin-arginine translocase subunit TatC [K03118]
  lepB (IMW88_08880): signal peptidase I [K03100; EC 3.4.21.89]
  IMW88_05785: lipoprotein signal peptidase [K03101; EC 3.4.23.36]
